Sucrose metabolism in Lentibacillus salicampi

Class: Glycan biosynthesis. Proteins placed by automatic annotation (unreviewed entries).

Other members. Genes: E4U82_17770 (A0A4Y9AAL9)
